Cytoskeleton organisation
Sorghum bicolor, MapMan bin assignment (PLAZA 5.0)

Identifier: 20
Child terms with annotated genes: Cytoskeleton organisation > microtubular network (109); Cytoskeleton organisation > microfilament network (119); Cytoskeleton organisation > actin and tubulin folding (24); Cytoskeleton organisation > nuclear dynamics (18); Cytoskeleton organisation > plastid movement (10); Cytoskeleton organisation > cytoskeleton-plasma membrane-cell wall interface (2); Cytoskeleton organisation > endoplasmic reticulum-cytoskeleton-plasma membrane interface (13)

Cytoskeleton organisation > microtubular network (109):
- LOC110429595 (kinesin-like protein KIN-7K, chloroplastic)
- LOC110429690 (protein SPIRAL1-like 3)
- LOC110432254 (tubulin alpha-6 chain)
- LOC110432693 (protein NEDD1)
- LOC110433081 (gamma-tubulin complex component 5)
- LOC110433857 (tubulin beta-5 chain)
- LOC110434972 (kinesin-like protein KIN-6)
- LOC110435292 (protein WVD2-like 1)
- LOC110435356 (thioredoxin domain-containing protein PLP3B-like)
- LOC110437176 (kinesin-like protein KIN-1)
- LOC110437353 (tubulin alpha-1 chain)
- LOC8054890 (kinesin-like protein KIN-7J)
- LOC8054912 (kinesin-like protein KIN-13B)
- LOC8055391 (kinesin-like protein KIN-5A)
- LOC8055989 (AUGMIN subunit 8)
- LOC8056219 (AUGMIN subunit 5)
- LOC8056418 (kinesin-like protein KIN-10A)
- LOC8056522 (kinesin-like protein KIN-14A)
- LOC8056637 (protein WVD2-like 2)
- LOC8056877 (tubulin alpha-2 chain)
- LOC8057201 (tubulin beta-3 chain)
- LOC8057596 (uncharacterized LOC8057596)
- LOC8057672 (uncharacterized LOC8057672)
- LOC8057817 (kinesin-like protein KIN-5C)
- LOC8058047 (kinesin-like protein KIN-7H)
- LOC8058628 (kinesin-like protein KIN-14F)
- LOC8059221 (kinesin-like protein KIN-5A)
- LOC8059525 (tubulin beta-1 chain)
- LOC8059974 (tubulin alpha-1 chain)
- LOC8060214 (gamma-tubulin complex component 2)
- LOC8060259 (kinesin-like protein KIN-7I)
- LOC8060427 (protein SPIRAL1-like 4)
- LOC8060766 (AUGMIN subunit 3)
- LOC8060907 (mucin-19)
- LOC8061601 (tubulin beta-7 chain)
- LOC8061960 (kinesin-like protein KIN-14M)
- LOC8062176 (kinesin-like protein KIN-14C)
- LOC8063001 (kinesin-like protein KIN-12C)
- LOC8063536 (kinesin-like protein KIN-12E)
- LOC8063570 (kinesin-like protein KIN-10B)
- LOC8063871 (kinesin-like protein KIN-4A)
- LOC8063891 (uncharacterized LOC8063891)
- LOC8064706 (protein CHUP1, chloroplastic)
- LOC8065430 (AUGMIN subunit 3)
- LOC8065799 (microtubule-associated protein RP/EB family member 1C)
- LOC8066055 (kinesin-like protein KIN-7L)
- LOC8066292 (protein SPIRAL1-like 1)
- LOC8067915 (kinesin-like protein KIN-7A)
- LOC8068414 (kinesin-like protein KIN-UB)
- LOC8068592 (kinesin-like protein KIN-4C)
- LOC8068808 (kinesin-like protein KIN-14Q)
- LOC8069531 (kinesin-like protein KIN-13A)
- LOC8070466 (uncharacterized LOC8070466)
- LOC8070779 (kinesin-like protein KIN-14L)
- LOC8071164 (AUGMIN subunit 2)
- LOC8071186 (tubulin gamma-2 chain)
- LOC8071242 (kinesin-like protein KIN-5A)
- LOC8071473 (kinesin-like protein KIN-14R)
- LOC8071945 (protein WVD2-like 4)
- LOC8072545 (kinesin-like protein KIN-10C)
- LOC8073230 (AUGMIN subunit 1)
- LOC8073644 (filament-like plant protein 3)
- LOC8073799 (kinesin-like protein KIN-14D)
- LOC8074302 (kinesin-like protein KIN-12F)
- LOC8074753 (kinesin-like protein KIN-14H)
- LOC8075161 (kinesin-like protein KIN-7C)
- LOC8075341 (kinesin-like protein KIN-13A)
- LOC8076003 (gamma-tubulin complex component 4)
- LOC8076107 (tubulin beta chain)
- LOC8076275 (filament-like plant protein 1)
- LOC8076869 (kinesin-like protein KIN-14J)
- LOC8077792 (AUGMIN subunit 6)
- LOC8078006 (kinesin-like protein KIN-14E)
- LOC8078979 (uncharacterized LOC8078979)
- LOC8079140 (protein SPIRAL1-like 2)
- LOC8079562 (microtubule-associated protein RP/EB family member 1A)
- LOC8079710 (mitotic-spindle organizing protein 1B)
- LOC8080109 (uncharacterized LOC8080109)
- LOC8080309 (kinesin-like protein KIN-7E, chloroplastic)
- LOC8080724 (filament-like plant protein 3)
- LOC8080866 (AUGMIN subunit 7)
- LOC8081016 (gamma-tubulin complex component 3)
- LOC8081097 (kinesin-like protein KIN-14F)
- LOC8081243 (protein WVD2-like 1)
- LOC8081589 (kinesin-like protein KIN-14N)
- LOC8081705 (AUGMIN subunit 1)
- LOC8081927 (kinesin-like protein KIN-7D, chloroplastic)
- LOC8082043 (kinesin-like protein KIN-14O)
- LOC8082081 (kinesin-like protein KIN-14P)
- LOC8082219 (kinesin-like protein KIN-8A)
- LOC8082267 (protein WVD2-like 5)
- LOC8082412 (tubulin beta-4 chain)
- LOC8082567 (kinesin-like protein KIN-14I)
- LOC8082916 (protein WVD2-like 6)
- LOC8082997 (kinesin-like protein KIN-14K)
- LOC8083020 (uncharacterized LOC8083020)
- LOC8083952 (tubulin alpha-3 chain)
- LOC8084051 (microtubule-associated protein TORTIFOLIA1)
- LOC8084157 (tubulin beta-7 chain)
- LOC8084180 (kinesin-like protein KIN-8B)
- LOC8084908 (kinesin-like protein KIN-5B)
- LOC8085217 (AUGMIN subunit 4)
- LOC8085464 (kinesin-like protein KIN-UA)
- LOC8085783 (kinesin-like protein KIN-12A)
- LOC8085813 (kinesin-like protein KIN-14B)
- LOC8086244 (kinesin-like protein KIN-12G)
- Sobic.003G102100
- Sobic.006G162000
- Sobic.009G137600

Cytoskeleton organisation > microfilament network (119):
LOC110429756, LOC8080631, LOC8056633, LOC8070579, LOC8074262, LOC8063357, LOC8057046, LOC8074430, LOC8075998, LOC8061790, LOC8061277, LOC8062164, LOC8079280, LOC8064753, LOC8059179, LOC8070367, LOC8069846, LOC8067384, LOC8083089, LOC8071235, LOC8074145, LOC8076664, LOC8059553, LOC8056256, LOC8081242,
LOC8078495, LOC8054309, LOC8055977, LOC8054851, LOC8082628, LOC110430122, LOC8075400, LOC8057479, LOC8074407, LOC8062375, LOC8057935, LOC8063189, LOC8064470, Sobic.001G287101, LOC8060628, LOC8067163, LOC8054102, LOC110433790, LOC8058382, LOC8083003, LOC8065209, LOC8066589, LOC110434588, LOC8075510, LOC8080194,
LOC8084019, LOC8075738, LOC8061724, LOC8081985, LOC8080785, LOC8077874, LOC8061355, LOC8054356, LOC8084978, LOC8069674, LOC8072105, LOC8081866, LOC8055154, LOC8064896, LOC8081749, LOC110436378, LOC8061069, LOC8077245, LOC8063424, LOC8084848, Sobic.003G186132, LOC8085437, LOC8056277, LOC110434079, LOC8085570,
LOC8071774, LOC8080576, LOC8056448, LOC8076067, LOC8066138, LOC8060877, LOC8077013, LOC8071328, LOC8056444, LOC8057067, LOC8082144, LOC8069409, LOC8065178, LOC8078678, LOC8078219, LOC8074463, LOC8082411, LOC8072289, LOC110430037, LOC8072201, LOC8059474, LOC8056943, LOC8084077, LOC8084159, LOC8058524,
LOC8062331, LOC8068648, LOC8082670, LOC8081717, LOC8057883, LOC8062924, LOC8071228, LOC8068689, LOC8080684, LOC8061371, LOC110431716, LOC8077551, LOC8062464, LOC8076094, LOC8077510, LOC110430012, LOC8069371, LOC8081480, LOC8062777

Cytoskeleton organisation > actin and tubulin folding (24):
LOC8054191, LOC8054213, LOC8059864, LOC8061981, LOC8062247, LOC8063850, LOC8064300, LOC8065185, LOC8067388, LOC8067861, LOC8068076, LOC8071933, LOC8071962, LOC8072400, LOC8076085, LOC8077181, LOC8077986, LOC8081689, LOC8081971, LOC8084711, LOC8084955, LOC8085587, Sobic.003G060500, Sobic.009G156400

Cytoskeleton organisation > nuclear dynamics (18):
LOC110434066, LOC110434435, LOC8058292, LOC8061007, LOC8063762, LOC8067019, LOC8069369, LOC8071286, LOC8071966, LOC8073565, LOC8074513, LOC8077203, LOC8077204, LOC8077552, LOC8078152, LOC8079608, LOC8082200, LOC8086106

Cytoskeleton organisation > plastid movement (10):
- LOC8078085 (uncharacterized LOC8078085)
- LOC8054247 (J domain-containing protein required for chloroplast accumulation response 1)
- LOC8070779 (kinesin-like protein KIN-14L)
- LOC8074187 (protein PLASTID MOVEMENT IMPAIRED 1)
- LOC8068051 (protein PLASTID MOVEMENT IMPAIRED 2)
- LOC8083793 (protein CHUP1, chloroplastic)
- LOC8069787 (protein PLASTID MOVEMENT IMPAIRED 1-RELATED 1)
- LOC110432529 (protein WEAK CHLOROPLAST MOVEMENT UNDER BLUE LIGHT 1-like)
- LOC8077101 (protein WEAK CHLOROPLAST MOVEMENT UNDER BLUE LIGHT 1)
- LOC8058808 (protein PLASTID MOVEMENT IMPAIRED 1)

Cytoskeleton organisation > cytoskeleton-plasma membrane-cell wall interface (2):
- LOC8078670 (protein IQ-DOMAIN 14)
- LOC8081881 (UPF0496 protein 1)

Cytoskeleton organisation > endoplasmic reticulum-cytoskeleton-plasma membrane interface (13):
LOC110437017 LOC8055971 LOC8062286 LOC8067069 LOC8068640 LOC8069619 LOC8073947 LOC8074407 LOC8075171 LOC8077921 LOC8083321 Sobic.004G298200 Sobic.008G099232
